A KEGG organism pathway
Organism: Gemella sp. oral taxon 928 (Prokaryotes > Bacteria > Bacilli > Gemella)
Genes are placed on KEGG's reference pathway by orthology. The organism may not use every step.

## Interactions and regulation (reference wiring, genes placed by orthology)
  Key: -> activation, -| inhibition, => induced expression, =| repressed expression, --- binding, -+- dissociation, ..> indirect effect, -/- lost interaction, ... state change.
  AXE85_04195 [iscS]/AXE85_05925 [iscS] -> AXE85_02390 [TST]
  AXE85_00345 [ynjE] is linked to AXE85_04195 [iscS]/AXE85_05925 [iscS] (relation type not given)
  AXE85_04195 [iscS]/AXE85_05925 [iscS] -> AXE85_04200 [thiI]

## Genes
  AXE85_04195: cysteine desulfurase [K04487; EC 2.8.1.7]
  AXE85_05925: cysteine desulfurase [K04487; EC 2.8.1.7]
  AXE85_02390: sulfurtransferase [K01011; EC 2.8.1.1, 2.8.1.2]
  AXE85_05920: tRNA(5-methylaminomethyl-2-thiouridylate)-methyltransferase [K00566; EC 2.8.1.13]
  AXE85_00345: thiosulfate sulfurtransferase [K21028; EC 2.8.1.11]
  AXE85_04200: thiamine biosynthesis protein ThiI [K03151; EC 2.8.1.4]

The pathway described above: Sulfur relay system - Gemella sp. oral taxon 928
KEGG pathway got04122
Class: Genetic Information Processing > Folding, sorting and degradation
